Multi-process regulation > Programmed Cell Death (PCD) system > CPR5-CKI signalling pathway
Chara braunii, MapMan bin assignment (PLAZA 5.0)

Identifier: 27.2.9
Parent bin: Multi-process regulation > Programmed Cell Death (PCD) system
Child terms with annotated genes: Multi-process regulation > Programmed Cell Death (PCD) system > CPR5-CKI signalling pathway > regulatory nucleoporin (CPR5) (2)

Multi-process regulation > Programmed Cell Death (PCD) system > CPR5-CKI signalling pathway > regulatory nucleoporin (CPR5) (2):
CBR_g49522, CBR_g4593
